One subsystem of EMBL GEMs Nocardia brevicatena NBRC 12119, a genome-scale metabolic model of Nocardia brevicatena NBRC 12119: 5 reactions and 6 genes.
The model file names no subsystems; reactions are grouped by the subsystem or pathway that their identifiers have in BiGG, VMH, KEGG or MetaCyc, so a group may be only a fragment of its pathway.

1. Hydroxyacylglutathione hydrolase, EC 3.1.2.6
   H2O + (R)-S-Lactoylglutathione -> Reduced glutathione + H+ + D-Lactate  (cytosol)
   Genes: WP_040834435.1

2. Lacaldehyde reductase (R-propane-1,2-diol forming), EC 1.1.1.77
   H+ + D-Lactaldehyde + NADH <-> (R)-Propane-1,2-diol + NAD+  (cytosol)

3. Methylglyoxal synthase, EC 4.2.3.3
   Dihydroxyacetone phosphate -> Methylglyoxal + Phosphate  (cytosol)
   Genes: WP_083865199.1 (can also be spontaneous)

4. Aldose reductase (methylglyoxal), EC 1.1.1.-
   H+ + Methylglyoxal + NADPH -> Acetol + NADP+  (cytosol)
   Genes: WP_040833333.1 or WP_040835151.1 or WP_040838256.1 or WP_040838488.1

5. L-Lactaldehyde:NADP+ 1-oxidoreductase, EC 1.2.1.49
   H+ + Methylglyoxal + NADPH -> L-Lactaldehyde + NADP+  (cytosol)

Subsystem: Methylglyoxal Metabolism